# Spen
Organism: Rattus norvegicus (translated from human by orthology)
Identifier: F1M816

Regulation collected from pathway and interaction resources:
Ncor2 activates Spen [DIP, HINT, HPRD, IntAct, Lit-BM-17, SIGNOR, SPIKE; PMID 24268649, 11331609, 15604093, 16713569]
A6KB14 activates Spen [HPRD, SIGNOR, SPIKE; PMID 10451362, 19835636, 16713569]
A0A8I6A2T9 inhibits Spen [InnateDB, PhosphoPoint, PhosphoSite, REACH, RLIMS-P, SIGNOR, Sparser, iPTMnet, phosphoELM; PMID 15824732, 32863957]
A6J4J4 acts on Spen [SPIKE; PMID 17525332]
Rbbp8 inhibits Spen [SIGNOR; PMID 16287852]
Signalling regulators without a cited paper, each acts on Spen: Chek1 [PhosphoSite, iPTMnet]
A0A0G2JSI8 regulates transcription of Spen [HTRIdb; PMID 20610535]
A6JNT8 regulates transcription of Spen [PAZAR; PMID 19505939]
Esr2 regulates transcription of Spen [PAZAR; PMID 21235772]
Foxp3 regulates transcription of Spen [HTRIdb; PMID 20554955]
Binding partners, no direction known: A6I5C4 [DOMINO, SPIKE; PMID 17474147]; A6KID6 [HPRD, SPIKE; PMID 11331609, 16713569]; Atxn1 [HPRD, SPIKE; PMID 16713569]; Crk [DOMINO, HINT, IntAct, SPIKE; PMID 17474147, 35044719]; Dlx5 [HPRD, SPIKE; PMID 10451362, 16713569]; Hdac1 [HPRD, SPIKE; PMID 11331609, 16713569]; Mbd3 [HPRD, SPIKE; PMID 11331609, 16713569]; Mta2 [HPRD, SPIKE; PMID 11331609, 16713569]; Nck1 [DOMINO, SPIKE; PMID 17474147]; Ncoa2 [Cui2007, Wang]; Plcg1 [DOMINO, InnateDB, SPIKE; PMID 17474147]; Rara [HPRD, SPIKE; PMID 11331609, 16713569]; Rbbp4 [HPRD, SPIKE; PMID 11331609, 16713569]; Sox9 [HPRD, SPIKE; PMID 11331609, 16713569]; Ube2l6 [HPRD, Lit-BM-17; PMID 16583136]